Organism: Anoxybacteroides amylolyticum. Proteins placed by automatic annotation (unreviewed entries).

Member: purine-nucleoside phosphorylase (EC 2.4.2.1). Genes: GFC30_2510 (A0A160F4N2)
  a purine 2'-deoxy-D-ribonucleoside + phosphate = a purine nucleobase + 2-deoxy-alpha-D-ribose 1-phosphate [RHEA:36431]

Pathway: purine nucleoside salvage (purine metabolism) in Anoxybacteroides amylolyticum.
